# Oxidative phosphorylation - Paracoccus contaminans
KEGG pathway pcon00190
Organism: Paracoccus contaminans (Prokaryotes > Bacteria > Alphaproteobacteria > Paracoccus)
The steps and any description are KEGG's general ones. This genome's genes are matched to them by orthology.
Class: Metabolism > Energy metabolism

Reactions
- Succinate + Quinone => Fumarate + Hydroquinone. Quinone + Succinate <=> Hydroquinone + Fumarate (R02164, EC 1.3.5.1). Catalysed by succinate dehydrogenase flavoprotein subunit: B0A89_09575; succinate dehydrogenase iron-sulfur subunit: B0A89_09595; succinate dehydrogenase cytochrome b subunit: B0A89_09565; succinate dehydrogenase membrane anchor subunit: B0A89_09570.
- Ubiquinone + NADH + H+ => Ubiquinol + NAD+. Ubiquinone + NADH + H+ + 4 H+ <=> Ubiquinol + NAD+ + 4 H+ (R11945, EC 7.1.1.2). Catalysed by NADH-quinone oxidoreductase subunit A: B0A89_01425; NADH-quinone oxidoreductase subunit B: B0A89_01420; NADH-quinone oxidoreductase subunit C: B0A89_01415; NADH-quinone oxidoreductase subunit D: B0A89_01410; NADH-quinone oxidoreductase subunit E: B0A89_01405; NADH-quinone oxidoreductase subunit F: B0A89_01390; NADH-quinone oxidoreductase subunit G: B0A89_01375; NADH-quinone oxidoreductase subunit H: B0A89_01365; NADH-quinone oxidoreductase subunit I: B0A89_01355; NADH-quinone oxidoreductase subunit J: B0A89_01345; NADH-quinone oxidoreductase subunit K: B0A89_01335; NADH-quinone oxidoreductase subunit L: B0A89_01330; NADH-quinone oxidoreductase subunit M: B0A89_01325; NADH-quinone oxidoreductase subunit N: B0A89_01320.

Other genes on the map
- B0A89_04670: ubiquinol-cytochrome c reductase iron-sulfur subunit [K00411; EC 7.1.1.8]
- B0A89_04665: cytochrome b [K00412]
- B0A89_04660: hypothetical protein [K00413]
- B0A89_09060: protoheme IX farnesyltransferase [K02257; EC 2.5.1.141]
- B0A89_09075: cytochrome c oxidase subunit 3 [K02276; EC 7.1.1.9]
- B0A89_00480: cytochrome c oxidase subunit I [K02274; EC 7.1.1.9]
- B0A89_09055: cytochrome c oxidase subunit II [K02275; EC 7.1.1.9]
- B0A89_09070: cytochrome c oxidase assembly protein [K02258]
- B0A89_01250: cytochrome-c oxidase, cbb3-type subunit I [K00404; EC 7.1.1.9]
- B0A89_01245: cytochrome-c oxidase, cbb3-type subunit II [K00405]
- B0A89_01240: cbb3-type cytochrome C oxidase subunit 3 [K00407]
- B0A89_01235: cytochrome-c oxidase, cbb3-type subunit III [K00406]
- B0A89_07685: cytochrome ubiquinol oxidase subunit I [K00425; EC 7.1.1.7]
- B0A89_07690: cytochrome d ubiquinol oxidase subunit II [K00426; EC 7.1.1.7]
- B0A89_11305: cytochrome c family protein [K08738]
- B0A89_13960: F0F1 ATP synthase subunit alpha [K02111; EC 7.1.2.2, 7.2.2.1]
- B0A89_13950: F0F1 ATP synthase subunit beta [K02112; EC 7.1.2.2, 7.2.2.1]
- B0A89_13955: F0F1 ATP synthase subunit gamma [K02115]
- B0A89_13965: F0F1 ATP synthase subunit delta [K02113]
- atpC (B0A89_13945): F0F1 ATP synthase subunit epsilon [K02114]
- B0A89_09610: F0F1 ATP synthase subunit A [K02108]
- B0A89_09620: F0F1 ATP synthase subunit B' [K02109]
- B0A89_09625: ATP F0F1 synthase subunit B [K02109]
- B0A89_09615: F0F1 ATP synthase subunit C [K02110]
- B0A89_13405: manganese-dependent inorganic pyrophosphatase [K15986; EC 3.6.1.1]
- B0A89_10615: RNA degradosome polyphosphate kinase [K00937; EC 2.7.4.1]
- B0A89_00545: polyphosphate kinase 2 [K22468; EC 2.7.4.34]
- B0A89_11780: polyphosphate kinase 2 [K22468; EC 2.7.4.34]

Modules complete in this genome
- Cytochrome c oxidase, cbb3-type (M00156)
- NADH:quinone oxidoreductase, prokaryotes (M00144)
- Succinate dehydrogenase, prokaryotes (M00149)
- Cytochrome bc1 complex respiratory unit (M00151)
- Cytochrome c oxidase, prokaryotes (M00155)
- F-type ATPase, prokaryotes and chloroplasts (M00157)
